L-phenylalanine biosynthesis in Janthinobacterium tructae

Class: Amino-acid biosynthesis. Proteins placed by automatic annotation (unreviewed entries).

Sub-pathway: phenylpyruvate from prephenate
Step 1 of 1: prephenate dehydratase (EC 4.2.1.51); chorismate mutase (EC 5.4.99.5). Genes: pheA (FJQ89_24630, A0A4Y6RLL6)
  prephenate + H(+) = 3-phenylpyruvate + CO2 + H2O [RHEA:21648]
  chorismate = prephenate [RHEA:13897]
